Salmonella enterica subsp. enterica serovar Enteritidis str. EC20090531
============================================================

Carbohydrate-active enzymes of this genome, by CAZy family (locus or protein name [GenBank protein]).
Taxonomy ID: 1412462
Lineage: cellular organisms; Bacteria; Pseudomonadati; Pseudomonadota; Gammaproteobacteria; Enterobacterales; Enterobacteriaceae; Salmonella; Salmonella enterica; Salmonella enterica subsp. enterica; Salmonella enterica subsp. enterica serovar Enteritidis
Glycoside Hydrolases (GH) in 49 proteins; GlycosylTransferases (GT) in 43 proteins; Carbohydrate Esterases (CE) in 3 proteins; Carbohydrate-Binding Modules (CBM) in 12 proteins

GH1 (2): AU40_16555 [AHR20459.1]; AU40_20695 [AHR21161.1]
GH3 (2): AU40_10650 [AHR19449.1]; AU40_12215 [AHR19721.1]
GH4 (2): AU40_09990 [AHR19336.1]; AU40_23525 [AHR21624.1]
GH8 (1): AU40_19760 [AHR21003.1]
GH13 (4): AU40_20055 (MalS) [AHR21053.1]; AU40_08670 [AHR19099.1]; AU40_24260 [AHR21753.1]; AU40_06075 [AHR18658.1]
GH18+CBM5 (1): AU40_00090 [AHR17647.1]
GH19 (1): AU40_06720 (fragment) [AHR18769.1]
GH19+CBM73 (1): AU40_01355 [AHR17869.1]
GH23 (5): AU40_07170 (EmtA) [AHR18841.1]; AU40_25060 [AHR21874.1]; AU40_14515 [AHR20107.1]; AU40_15560 [AHR20283.1]; AU40_16930 (MltC) [AHR20521.1]
GH23+CBM50+CBM50 (1): AU40_01500 (MltD) [AHR17890.1]
GH24 (4): AU40_25765 [AHR21975.1]; AU40_19685 (fragment) [AHR20991.1]; AU40_25475 (fragment) [AHR21932.1]; AU40_06635 [AHR18756.1]
GH31 (3): AU40_22000 [AHR21376.1]; AU40_20525 [AHR21139.1]; AU40_00225 [AHR17670.1]
GH33 (1): AU40_10400 [AHR19409.1]
GH37 (2): AU40_07185 (TreA) [AHR18844.1]; AU40_19675 (TreF) [AHR20989.1]
GH43 (1): AU40_00870 [AHR17781.1]
GH73 (2): AU40_20045 [AHR21052.1]; AU40_10805 (FlgJ) [AHR19477.1]
GH77 (1): AU40_19200 (MalQ) [AHR20903.1]
GH102 (1): AU40_16195 (MltA) [AHR20397.1]
GH103 (1): AU40_15305 [AHR20235.1]
GH105 (1): AU40_06360 [AHR18705.1]
GH108 (2): AU40_08125 [AHR19000.1]; AU40_00080 [AHR17645.1]
GH127 (1): AU40_20135 [AHR21068.1]
GH186 (2): AU40_10985 (MdoG) [AHR19509.1]; AU40_08315 (MdoD) [AHR19034.1]
GHnc (2): AU40_20815 [AHR21180.1]; AU40_25330 [AHR21913.1]
GT1 (1): AU40_14960 [AHR20181.1]
GT2 (10): AU40_11790 [AHR19642.1]; AU40_19770 (BcsA) [AHR21005.1]; AU40_20305 [AHR21098.1]; AU40_11920 [AHR19667.1]; AU40_11780 [AHR19640.1]; AU40_03010 [AHR18155.1]; AU40_12915 [AHR19842.1]; AU40_11940 [AHR19671.1]; AU40_10980 [AHR19508.1]; AU40_13480 (short fragment) [AHR19938.1]
GT4 (6): AU40_20340 [AHR21105.1]; AU40_11785 [AHR19641.1]; AU40_11865 [AHR19656.1]; AU40_11895 [AHR19662.1]; AU40_20380 [AHR21113.1]; AU40_20365 [AHR21110.1]
GT5 (1): AU40_19305 (GlgA) [AHR20924.1]
GT8 (2): AU40_20355 [AHR21108.1]; AU40_20360 [AHR21109.1]
GT9 (3): AU40_20385 [AHR21114.1]; AU40_20325 [AHR21102.1]; AU40_20330 [AHR21103.1]
GT19 (1): AU40_01335 (LpxB) [AHR17865.1]
GT20 (1): AU40_06265 [AHR18689.1]
GT26 (1): AU40_21490 [AHR21299.1]
GT28 (1): AU40_00750 (MurG) [AHR17759.1]
GT30 (1): AU40_20390 [AHR21115.1]
GT35 (2): AU40_19300 [AHR20923.1]; AU40_19205 [AHR20904.1]
GT51 (4): AU40_18120 (MtgA) [AHR20723.1]; AU40_14300 [AHR20071.1]; AU40_19085 (MrcA) [AHR20883.1]; AU40_01120 (MrcB) [AHR17824.1]
GT56 (1): AU40_21480 [AHR21297.1]
GT73 (1): AU40_20345 [AHR21106.1]
GT83 (1): AU40_12930 (ArnT) [AHR19845.1]
GT119 (2): AU40_00745 [AHR17758.1]; AU40_03425 [AHR18229.1]
GT120 (1): AU40_21485 [AHR21298.1]
GT121 (1): AU40_20335 [AHR21104.1]
GTnc (2): AU40_11930 [AHR19669.1]; AU40_22805 [AHR21506.1]
CE8 (1): AU40_04205 [AHR18350.1]
CE9 (1): AU40_03680 (NagA) [AHR18265.1]
CE11 (1): AU40_00780 (LpxC) [AHR17765.1]
CBM34+GH13 (1): AU40_02175 [AHR18006.1]
CBM48+GH13 (4): AU40_08675 [AHR19100.1]; AU40_08665 [AHR19098.1]; AU40_19315 [AHR20926.1]; AU40_19320 [AHR20927.1]
CBM50 (4): AU40_15805 (NlpD) [AHR20328.1]; AU40_16480 [AHR20445.1]; AU40_06470 [AHR18726.1]; AU40_15080 [AHR20202.1]